MT-ND6: predicted functional interactions
Reactome functional interaction network. Organism: Homo sapiens.

MT-ND6 has a predicted functional interaction (classifier score) with MT-CO1 (0.93), MT-ND4L (0.95).